Clusters of the STRING functional association network
Organism: Blastomyces parvus

Mixed, incl. glucose-6-phosphate 1-epimerase activity, and Xenobiotic transmembrane transporter activity: GX51_08096 (Uncharacterized protein); GX51_07577 (Uncharacterized protein); GX51_06045 (tRNA (Guanine9-N1)-methyltransferase); GX51_06046 (tRNA (Guanine9-N1)-methyltransferase); GX51_04974 (MATE family multidrug resistance protein); GX51_03487 (Uncharacterized protein); GX51_02115 (CAP10 domain-containing protein); GX51_01017 (Endonuclease); GX51_00149 (Uncharacterized protein); GX51_00035 (Glucose-6-phosphate 1-epimerase)
Xenobiotic transmembrane transporter activity, and Estradiol 17-beta-dehydrogenase activity: GX51_07577 (Uncharacterized protein); GX51_06045 (tRNA (Guanine9-N1)-methyltransferase); GX51_06046 (tRNA (Guanine9-N1)-methyltransferase); GX51_04974 (MATE family multidrug resistance protein); GX51_03487 (Uncharacterized protein)
glucose-6-phosphate 1-epimerase activity, and Arylsulfatase activity: GX51_08096 (Uncharacterized protein); GX51_02115 (CAP10 domain-containing protein); GX51_01017 (Endonuclease); GX51_00149 (Uncharacterized protein); GX51_00035 (Glucose-6-phosphate 1-epimerase)
tRNA splicing, via endonucleolytic cleavage and ligation: GX51_05033 (tRNA ligase); GX51_04044 (tRNA-splicing endonuclease subunit Sen54); GX51_02877 (tRNA-splicing endonuclease subunit Sen34); GX51_01211 (Uncharacterized protein); GX51_01205 (Sen15 domain-containing protein)
Mixed, incl. TRIAD supradomain, and TRP channels: GX51_08024 (Uncharacterized protein); GX51_08301 (RBR-type E3 ubiquitin transferase); GX51_07943 (Uncharacterized protein); GX51_07695 (RBR-type E3 ubiquitin transferase); GX51_07742 (GYF domain-containing protein); GX51_07557 (Uncharacterized protein); GX51_07501 (OTU domain-containing protein); GX51_07396 (RBR-type E3 ubiquitin transferase); GX51_07275 (Uncharacterized protein); GX51_07123 (N-acetyltransferase domain-containing protein); GX51_05657 (RBR-type E3 ubiquitin transferase); GX51_05462 (Uncharacterized protein); GX51_04690 (RBR-type E3 ubiquitin transferase); GX51_04181 (Uncharacterized protein); GX51_03642 (HASPIN protein kinase); GX51_03601 (Translation initiation factor 4E); GX51_03169 (Uncharacterized protein); GX51_03108 (Pex14_N domain-containing protein); GX51_03028 (Ribosome assembly protein 4); GX51_02030 (Uncharacterized protein); GX51_00071 (Uncharacterized protein); GX51_00545 (Uncharacterized protein); GX51_00686 (Uncharacterized protein); GX51_00209 (RING-CH-type domain-containing protein); GX51_00181 (RBR-type E3 ubiquitin transferase)
TRIAD supradomain, and MKRN-like: GX51_08301 (RBR-type E3 ubiquitin transferase); GX51_07943 (Uncharacterized protein); GX51_07695 (RBR-type E3 ubiquitin transferase); GX51_07396 (RBR-type E3 ubiquitin transferase); GX51_07275 (Uncharacterized protein); GX51_05657 (RBR-type E3 ubiquitin transferase); GX51_04690 (RBR-type E3 ubiquitin transferase); GX51_02030 (Uncharacterized protein); GX51_00071 (Uncharacterized protein); GX51_00686 (Uncharacterized protein); GX51_00181 (RBR-type E3 ubiquitin transferase)
RHOF GTPase cycle, and Regulation of protein kinase C signaling: GX51_07884 (Uncharacterized protein); GX51_07851 (Uncharacterized protein); GX51_07486 (Rho GDP-dissociation inhibitor); GX51_04476 (Uncharacterized protein); GX51_04399 (IQ domain-containing protein containing GTPase activating protein); GX51_00690 (Rho family, other); GX51_02234 (Cytokinesis protein); GX51_02083 (GTP-binding protein rhoC); GX51_01609 (RalA-binding protein 1); GX51_01552 (GTP-binding protein rhoA); GX51_00617 (Uncharacterized protein); GX51_00302 (Uncharacterized protein); GX51_00244 (Uncharacterized protein); GX51_00207 (GTP-binding protein rho2)
IBR domain: GX51_07695 (RBR-type E3 ubiquitin transferase); GX51_04690 (RBR-type E3 ubiquitin transferase); GX51_02030 (Uncharacterized protein); GX51_00071 (Uncharacterized protein); GX51_00181 (RBR-type E3 ubiquitin transferase)
RHOF GTPase cycle, and RasGAP C-terminus: GX51_07884 (Uncharacterized protein); GX51_04399 (IQ domain-containing protein containing GTPase activating protein); GX51_00690 (Rho family, other); GX51_02234 (Cytokinesis protein); GX51_02083 (GTP-binding protein rhoC); GX51_01552 (GTP-binding protein rhoA); GX51_00302 (Uncharacterized protein); GX51_00244 (Uncharacterized protein)
Mixed, incl. TRP channels, and Pex14 N-terminal domain: GX51_08024 (Uncharacterized protein); GX51_07742 (GYF domain-containing protein); GX51_07123 (N-acetyltransferase domain-containing protein); GX51_05462 (Uncharacterized protein); GX51_04181 (Uncharacterized protein); GX51_03642 (HASPIN protein kinase); GX51_03601 (Translation initiation factor 4E); GX51_03169 (Uncharacterized protein); GX51_03108 (Pex14_N domain-containing protein); GX51_03028 (Ribosome assembly protein 4); GX51_00545 (Uncharacterized protein)
Mixed, incl. GYF domain, and Eukaryotic translation initiation factor 4E (eIF-4E), conserved site: GX51_07742 (GYF domain-containing protein); GX51_03642 (HASPIN protein kinase); GX51_03601 (Translation initiation factor 4E); GX51_03169 (Uncharacterized protein); GX51_03028 (Ribosome assembly protein 4)
Mixed, incl. Pex14 N-terminal domain, and Kinase binding: GX51_08024 (Uncharacterized protein); GX51_05462 (Uncharacterized protein); GX51_04181 (Uncharacterized protein); GX51_03108 (Pex14_N domain-containing protein); GX51_00545 (Uncharacterized protein)
Mixed, incl. Exomer complex, and HNH endonuclease: GX51_07768 (HNHc domain-containing protein); GX51_06512 (Uncharacterized protein); GX51_06173 (Peptidase A1 domain-containing protein); GX51_05721 (HNHc domain-containing protein); GX51_04909 (Uncharacterized protein); GX51_05008 (APH domain-containing protein); GX51_03124 (Uncharacterized protein); GX51_04483 (Uncharacterized protein); GX51_04402 (Uncharacterized protein); GX51_04233 (Uncharacterized protein); GX51_02629 (HNHc domain-containing protein); GX51_02350 (Uncharacterized protein); GX51_00062 (Zn(2)-C6 fungal-type domain-containing protein)
Exomer complex, and HNH endonuclease: GX51_07768 (HNHc domain-containing protein); GX51_06512 (Uncharacterized protein); GX51_04483 (Uncharacterized protein); GX51_02629 (HNHc domain-containing protein); GX51_00062 (Zn(2)-C6 fungal-type domain-containing protein)
Mixed, incl. Galactosidase activity, and Tetracycline resistance protein TetA/multidrug resistance protein MdtG: GX51_08215 (Uncharacterized protein); GX51_07778 (MFS domain-containing protein); GX51_07777 (Uncharacterized protein); GX51_07679 (MFS domain-containing protein); GX51_07164 (Sulfatase domain-containing protein); GX51_07149 (Uncharacterized protein); GX51_06942 (Uncharacterized protein); GX51_06976 (MFS domain-containing protein); GX51_05286 (HET domain-containing protein); GX51_06542 (Uncharacterized protein); GX51_06535 (Uncharacterized protein); GX51_06548 (Uncharacterized protein); GX51_06432 (Uncharacterized protein); GX51_06345 (Uncharacterized protein); GX51_06299 (tRNA acetyltransferase TAN1); GX51_06172 (MFS domain-containing protein); GX51_06043 (Uncharacterized protein); GX51_06063 (Beta-mannosidase); GX51_05924 (Uncharacterized protein); GX51_05754 (DUF3074 domain-containing protein); GX51_05608 (MFS domain-containing protein); GX51_04982 (Uncharacterized protein); GX51_04740 (MFS domain-containing protein); GX51_04519 (Choline-sulfatase); GX51_03241 (Uncharacterized protein); GX51_01485 (Uncharacterized protein); GX51_03009 (Thioesterase domain-containing protein); GX51_02594 (Uncharacterized protein); GX51_00971 (Uncharacterized protein); GX51_01963 (Uncharacterized protein); GX51_01907 (Uncharacterized protein); GX51_01936 (MFS domain-containing protein); GX51_01770 (Uncharacterized protein); GX51_00733 (MFS domain-containing protein); GX51_00245 (Uncharacterized protein); GX51_00037 (MFS domain-containing protein)
Mixed, incl. Galactosidase activity, and Glycosyl hydrolases family 2: GX51_08215 (Uncharacterized protein); GX51_07679 (MFS domain-containing protein); GX51_07164 (Sulfatase domain-containing protein); GX51_07149 (Uncharacterized protein); GX51_06942 (Uncharacterized protein); GX51_05286 (HET domain-containing protein); GX51_06535 (Uncharacterized protein); GX51_06548 (Uncharacterized protein); GX51_06432 (Uncharacterized protein); GX51_06345 (Uncharacterized protein); GX51_06299 (tRNA acetyltransferase TAN1); GX51_06063 (Beta-mannosidase); GX51_05924 (Uncharacterized protein); GX51_05754 (DUF3074 domain-containing protein); GX51_04982 (Uncharacterized protein); GX51_04740 (MFS domain-containing protein); GX51_04519 (Choline-sulfatase); GX51_03241 (Uncharacterized protein); GX51_01485 (Uncharacterized protein); GX51_03009 (Thioesterase domain-containing protein); GX51_02594 (Uncharacterized protein); GX51_01963 (Uncharacterized protein); GX51_01907 (Uncharacterized protein); GX51_01936 (MFS domain-containing protein); GX51_00733 (MFS domain-containing protein); GX51_00245 (Uncharacterized protein); GX51_00037 (MFS domain-containing protein)
Galactosidase activity, and Glycosyl hydrolases family 2: GX51_08215 (Uncharacterized protein); GX51_07164 (Sulfatase domain-containing protein); GX51_06942 (Uncharacterized protein); GX51_05286 (HET domain-containing protein); GX51_06535 (Uncharacterized protein); GX51_06432 (Uncharacterized protein); GX51_06345 (Uncharacterized protein); GX51_06299 (tRNA acetyltransferase TAN1); GX51_06063 (Beta-mannosidase); GX51_05924 (Uncharacterized protein); GX51_04519 (Choline-sulfatase); GX51_03241 (Uncharacterized protein); GX51_02594 (Uncharacterized protein); GX51_01963 (Uncharacterized protein); GX51_00245 (Uncharacterized protein)
Galactosidase activity, and Glycosyl hydrolases family 2: GX51_08215 (Uncharacterized protein); GX51_05286 (HET domain-containing protein); GX51_06535 (Uncharacterized protein); GX51_06432 (Uncharacterized protein); GX51_06063 (Beta-mannosidase); GX51_05924 (Uncharacterized protein); GX51_04519 (Choline-sulfatase); GX51_02594 (Uncharacterized protein); GX51_01963 (Uncharacterized protein); GX51_00245 (Uncharacterized protein)
Glycosyl hydrolases family 2, and Keratan sulfate degradation: GX51_05286 (HET domain-containing protein); GX51_06432 (Uncharacterized protein); GX51_06063 (Beta-mannosidase); GX51_04519 (Choline-sulfatase); GX51_00245 (Uncharacterized protein)
Mixed, incl. Protein of unknown function DUF3435, and Tetracycline resistance protein TetA/multidrug resistance protein MdtG: GX51_07679 (MFS domain-containing protein); GX51_07149 (Uncharacterized protein); GX51_06548 (Uncharacterized protein); GX51_05754 (DUF3074 domain-containing protein); GX51_04982 (Uncharacterized protein); GX51_01936 (MFS domain-containing protein); GX51_00733 (MFS domain-containing protein)
Nuclear inner membrane, and Nicotinate and nicotinamide metabolism: GX51_06976 (MFS domain-containing protein); GX51_06542 (Uncharacterized protein); GX51_05608 (MFS domain-containing protein); GX51_00971 (Uncharacterized protein); GX51_01770 (Uncharacterized protein)
Mixed, incl. NADH oxidation, and Rft protein: GX51_08177 (Oligosaccharide translocation protein RFT1); GX51_07916 (G-patch domain-containing protein); GX51_07342 (Uncharacterized protein); GX51_07043 (NADH dehydrogenase); GX51_06855 (Retrograde regulation protein 2); GX51_05376 (Uncharacterized protein); GX51_05195 (NADH dehydrogenase); GX51_05083 (Uncharacterized protein); GX51_04685 (Uncharacterized protein); GX51_04243 (DBR1 domain-containing protein); GX51_03808 (Oligosaccharide translocation protein RFT1); GX51_02195 (NADH dehydrogenase); GX51_03433 (J domain-containing protein); GX51_03441 (Solute carrier family 25, member 34/35); GX51_03119 (Uncharacterized protein); GX51_02942 (Methyltransf_25 domain-containing protein); GX51_00738 (Uncharacterized protein); GX51_00451 (DBR1 domain-containing protein); GX51_00083 (Fungal_trans domain-containing protein); GX51_00295 (DUF4210 domain-containing protein); GX51_00177 (BAG domain-containing protein); GX51_00217 (Uncharacterized protein); GX51_00176 (Uncharacterized protein)
Mixed, incl. Phenazine biosynthesis, and Lariat debranching enzyme, C-terminal: GX51_07916 (G-patch domain-containing protein); GX51_07342 (Uncharacterized protein); GX51_05376 (Uncharacterized protein); GX51_05083 (Uncharacterized protein); GX51_04685 (Uncharacterized protein); GX51_04243 (DBR1 domain-containing protein); GX51_03433 (J domain-containing protein); GX51_02942 (Methyltransf_25 domain-containing protein); GX51_00451 (DBR1 domain-containing protein); GX51_00295 (DUF4210 domain-containing protein); GX51_00177 (BAG domain-containing protein); GX51_00217 (Uncharacterized protein); GX51_00176 (Uncharacterized protein)
Mixed, incl. LMBR1-like membrane protein, and ATPase regulator activity: GX51_02942 (Methyltransf_25 domain-containing protein); GX51_00295 (DUF4210 domain-containing protein); GX51_00177 (BAG domain-containing protein); GX51_00217 (Uncharacterized protein); GX51_00176 (Uncharacterized protein)
Lariat debranching enzyme, C-terminal, and Cwf19-like protein: GX51_07916 (G-patch domain-containing protein); GX51_05083 (Uncharacterized protein); GX51_04243 (DBR1 domain-containing protein); GX51_03433 (J domain-containing protein); GX51_00451 (DBR1 domain-containing protein)
NADH oxidation, and Rft protein: GX51_08177 (Oligosaccharide translocation protein RFT1); GX51_07043 (NADH dehydrogenase); GX51_06855 (Retrograde regulation protein 2); GX51_05195 (NADH dehydrogenase); GX51_03808 (Oligosaccharide translocation protein RFT1); GX51_02195 (NADH dehydrogenase); GX51_03441 (Solute carrier family 25, member 34/35)
Mostly uncharacterized, incl. POT family, and Ion gated channel activity: GX51_08098 (Uncharacterized protein); GX51_08336 (Uncharacterized protein); GX51_08144 (DOPA 4,5-dioxygenase); GX51_08041 (Uncharacterized protein); GX51_08087 (Solute carrier family 6 (Neurotransmitter transporter, GABA) member 1); GX51_07802 (Uncharacterized protein); GX51_07659 (Uncharacterized protein); GX51_07584 (Solute carrier family 6 (Neurotransmitter transporter, GABA) member 1); GX51_05863 (Uncharacterized protein); GX51_06996 (POT family proton-dependent oligopeptide transporter); GX51_06710 (DUF1741 domain-containing protein); GX51_06732 (Uncharacterized protein); GX51_06671 (OPT family small oligopeptide transporter); GX51_06275 (Phosphate transporter); GX51_06177 (POT family proton-dependent oligopeptide transporter); GX51_06103 (Transmembrane 9 superfamily member); GX51_05426 (POT family proton-dependent oligopeptide transporter); GX51_03466 (Uncharacterized protein); GX51_05025 (Peptidyl-tRNA hydrolase); GX51_04935 (MFS domain-containing protein); GX51_04929 (MFS domain-containing protein); GX51_04836 (Cytochrome b5 heme-binding domain-containing protein); GX51_04651 (Solute carrier family 10 (Sodium/bile acid cotransporter), member 7); GX51_04260 (Uncharacterized protein); GX51_03847 (mRNA stability protein); GX51_03687 (Uncharacterized protein); GX51_03438 (Uncharacterized protein); GX51_01755 (Uncharacterized protein); GX51_03377 (Transmembrane 9 superfamily member); GX51_03177 (Uncharacterized protein); GX51_03038 (Uncharacterized protein); GX51_02971 (Uncharacterized protein); GX51_02897 (Uncharacterized protein); GX51_01093 (Uncharacterized protein); GX51_02647 (Uncharacterized protein); GX51_02683 (Amino acid transporter); GX51_02354 (Uncharacterized protein); GX51_02357 (Nodulin-like domain-containing protein); GX51_02174 (MFS domain-containing protein); GX51_01672 (MFS domain-containing protein); GX51_01278 (Uncharacterized protein); GX51_01140 (Acyl-CoA dehydrogenase); GX51_00962 (POT family proton-dependent oligopeptide transporter); GX51_00598 (SMP-LTD domain-containing protein); GX51_00616 (Uncharacterized protein); GX51_00363 (MFS domain-containing protein); GX51_00254 (Uncharacterized protein); GX51_00099 (Uncharacterized protein); GX51_00191 (Cytochrome b5 heme-binding domain-containing protein)
Mixed, incl. POT family, and Ion gated channel activity: GX51_08098 (Uncharacterized protein); GX51_08336 (Uncharacterized protein); GX51_07802 (Uncharacterized protein); GX51_05863 (Uncharacterized protein); GX51_06996 (POT family proton-dependent oligopeptide transporter); GX51_06671 (OPT family small oligopeptide transporter); GX51_06177 (POT family proton-dependent oligopeptide transporter); GX51_06103 (Transmembrane 9 superfamily member); GX51_05426 (POT family proton-dependent oligopeptide transporter); GX51_03466 (Uncharacterized protein); GX51_04929 (MFS domain-containing protein); GX51_04836 (Cytochrome b5 heme-binding domain-containing protein); GX51_03687 (Uncharacterized protein); GX51_03438 (Uncharacterized protein); GX51_01755 (Uncharacterized protein); GX51_03377 (Transmembrane 9 superfamily member); GX51_03177 (Uncharacterized protein); GX51_03038 (Uncharacterized protein); GX51_02971 (Uncharacterized protein); GX51_02897 (Uncharacterized protein); GX51_02357 (Nodulin-like domain-containing protein); GX51_02174 (MFS domain-containing protein); GX51_01672 (MFS domain-containing protein); GX51_00962 (POT family proton-dependent oligopeptide transporter); GX51_00598 (SMP-LTD domain-containing protein); GX51_00363 (MFS domain-containing protein); GX51_00254 (Uncharacterized protein); GX51_00099 (Uncharacterized protein); GX51_00191 (Cytochrome b5 heme-binding domain-containing protein)
Mixed, incl. POT family, and Ion gated channel activity: GX51_08098 (Uncharacterized protein); GX51_08336 (Uncharacterized protein); GX51_06996 (POT family proton-dependent oligopeptide transporter); GX51_06671 (OPT family small oligopeptide transporter); GX51_06177 (POT family proton-dependent oligopeptide transporter); GX51_05426 (POT family proton-dependent oligopeptide transporter); GX51_03466 (Uncharacterized protein); GX51_04836 (Cytochrome b5 heme-binding domain-containing protein); GX51_03687 (Uncharacterized protein); GX51_03438 (Uncharacterized protein); GX51_01755 (Uncharacterized protein); GX51_03177 (Uncharacterized protein); GX51_03038 (Uncharacterized protein); GX51_02971 (Uncharacterized protein); GX51_02897 (Uncharacterized protein); GX51_02174 (MFS domain-containing protein); GX51_01672 (MFS domain-containing protein); GX51_00962 (POT family proton-dependent oligopeptide transporter); GX51_00598 (SMP-LTD domain-containing protein); GX51_00099 (Uncharacterized protein); GX51_00191 (Cytochrome b5 heme-binding domain-containing protein)
Mixed, incl. POT family, and tRNA 2-O-methyltransferase activity: GX51_08098 (Uncharacterized protein); GX51_08336 (Uncharacterized protein); GX51_06996 (POT family proton-dependent oligopeptide transporter); GX51_06671 (OPT family small oligopeptide transporter); GX51_06177 (POT family proton-dependent oligopeptide transporter); GX51_05426 (POT family proton-dependent oligopeptide transporter); GX51_01755 (Uncharacterized protein); GX51_02971 (Uncharacterized protein); GX51_02174 (MFS domain-containing protein); GX51_01672 (MFS domain-containing protein); GX51_00962 (POT family proton-dependent oligopeptide transporter); GX51_00099 (Uncharacterized protein)
POT family, and Peptide transport: GX51_08098 (Uncharacterized protein); GX51_06671 (OPT family small oligopeptide transporter); GX51_06177 (POT family proton-dependent oligopeptide transporter); GX51_05426 (POT family proton-dependent oligopeptide transporter); GX51_02174 (MFS domain-containing protein)
Mixed, incl. Ion gated channel activity, and Receptor ligand activity: GX51_03466 (Uncharacterized protein); GX51_04836 (Cytochrome b5 heme-binding domain-containing protein); GX51_03687 (Uncharacterized protein); GX51_03038 (Uncharacterized protein); GX51_00598 (SMP-LTD domain-containing protein); GX51_00191 (Cytochrome b5 heme-binding domain-containing protein)
Nonaspanin (TM9SF), and Spermine/spermidine synthase domain: GX51_07802 (Uncharacterized protein); GX51_05863 (Uncharacterized protein); GX51_06103 (Transmembrane 9 superfamily member); GX51_03377 (Transmembrane 9 superfamily member); GX51_00254 (Uncharacterized protein)
Mixed, incl. Choline transporter-like, and Sodium:neurotransmitter symporter: GX51_08144 (DOPA 4,5-dioxygenase); GX51_08041 (Uncharacterized protein); GX51_08087 (Solute carrier family 6 (Neurotransmitter transporter, GABA) member 1); GX51_07659 (Uncharacterized protein); GX51_07584 (Solute carrier family 6 (Neurotransmitter transporter, GABA) member 1); GX51_06710 (DUF1741 domain-containing protein); GX51_06732 (Uncharacterized protein); GX51_06275 (Phosphate transporter); GX51_05025 (Peptidyl-tRNA hydrolase); GX51_04935 (MFS domain-containing protein); GX51_04651 (Solute carrier family 10 (Sodium/bile acid cotransporter), member 7); GX51_04260 (Uncharacterized protein); GX51_03847 (mRNA stability protein); GX51_01093 (Uncharacterized protein); GX51_02647 (Uncharacterized protein); GX51_02683 (Amino acid transporter); GX51_02354 (Uncharacterized protein); GX51_01278 (Uncharacterized protein); GX51_01140 (Acyl-CoA dehydrogenase); GX51_00616 (Uncharacterized protein)
Mixed, incl. Choline transporter-like, and Sodium:neurotransmitter symporter: GX51_08087 (Solute carrier family 6 (Neurotransmitter transporter, GABA) member 1); GX51_07659 (Uncharacterized protein); GX51_07584 (Solute carrier family 6 (Neurotransmitter transporter, GABA) member 1); GX51_06710 (DUF1741 domain-containing protein); GX51_06732 (Uncharacterized protein); GX51_06275 (Phosphate transporter); GX51_04935 (MFS domain-containing protein); GX51_04651 (Solute carrier family 10 (Sodium/bile acid cotransporter), member 7); GX51_03847 (mRNA stability protein); GX51_01093 (Uncharacterized protein); GX51_02647 (Uncharacterized protein); GX51_02683 (Amino acid transporter); GX51_02354 (Uncharacterized protein); GX51_00616 (Uncharacterized protein)
Mixed, incl. Choline transporter-like, and Sodium:neurotransmitter symporter: GX51_08087 (Solute carrier family 6 (Neurotransmitter transporter, GABA) member 1); GX51_07659 (Uncharacterized protein); GX51_07584 (Solute carrier family 6 (Neurotransmitter transporter, GABA) member 1); GX51_06732 (Uncharacterized protein); GX51_06275 (Phosphate transporter); GX51_02683 (Amino acid transporter); GX51_00616 (Uncharacterized protein)
Mixed, incl. Sodium Bile acid symporter family, and DNA recombinase mediator complex: GX51_06710 (DUF1741 domain-containing protein); GX51_04651 (Solute carrier family 10 (Sodium/bile acid cotransporter), member 7); GX51_01093 (Uncharacterized protein); GX51_02647 (Uncharacterized protein); GX51_02354 (Uncharacterized protein)
Mostly uncharacterized, incl. Inner kinetochore, and Regulation of heme biosynthetic process: GX51_07285 (Uncharacterized protein); GX51_08252 (Mitochondrial GTP/GDP carrier protein 1); GX51_08192 (Uncharacterized protein); GX51_08061 (SnoaL-like domain-containing protein); GX51_08018 (GH16 domain-containing protein); GX51_07662 (Uncharacterized protein); GX51_06809 (SH3 domain-containing protein); GX51_06712 (Centromere-localized protein 2); GX51_06641 (Uncharacterized protein); GX51_06163 (Uncharacterized protein); GX51_06162 (Kinetochore protein Mis12/MTW1); GX51_06013 (Uncharacterized protein); GX51_05668 (Uncharacterized protein); GX51_05570 (Uncharacterized protein); GX51_04815 (Central kinetochore subunit Mis15/CHL4); GX51_04826 (Uncharacterized protein); GX51_03172 (DUF4149 domain-containing protein); GX51_03696 (CENP-H domain-containing protein); GX51_02002 (Central kinetochore subunit Mal2/MCM21); GX51_03075 (Uncharacterized protein); GX51_03140 (Uncharacterized protein); GX51_02902 (FNIP_N domain-containing protein); GX51_02741 (Uncharacterized protein); GX51_01074 (Copper-fist domain-containing protein); GX51_00798 (Kinetochore protein NNF1); GX51_00740 (Uncharacterized protein); GX51_00567 (Uncharacterized protein); GX51_00450 (Uncharacterized protein)
Mostly uncharacterized, incl. Mis6-Sim4 complex, and Transmembrane protein 135: GX51_07285 (Uncharacterized protein); GX51_08252 (Mitochondrial GTP/GDP carrier protein 1); GX51_08192 (Uncharacterized protein); GX51_08018 (GH16 domain-containing protein); GX51_07662 (Uncharacterized protein); GX51_06809 (SH3 domain-containing protein); GX51_06712 (Centromere-localized protein 2); GX51_06641 (Uncharacterized protein); GX51_06163 (Uncharacterized protein); GX51_05668 (Uncharacterized protein); GX51_05570 (Uncharacterized protein); GX51_04815 (Central kinetochore subunit Mis15/CHL4); GX51_04826 (Uncharacterized protein); GX51_03696 (CENP-H domain-containing protein); GX51_02002 (Central kinetochore subunit Mal2/MCM21); GX51_03075 (Uncharacterized protein); GX51_03140 (Uncharacterized protein); GX51_02902 (FNIP_N domain-containing protein); GX51_02741 (Uncharacterized protein); GX51_01074 (Copper-fist domain-containing protein); GX51_00567 (Uncharacterized protein); GX51_00450 (Uncharacterized protein)
